EMBL GEMs Curvibacter delicatus NBRC 14919: Reactions with no subsystem
Organism: Curvibacter delicatus NBRC 14919
14 reactions and 11 genes.

1. Alcohol dehydrogenase (propanol), EC 1.1.1.202
   NAD+ + 1-Propanol <-> H+ + NADH + Propanal  (cytosol)
   Genes: WP_066709636.1

2. Acetaldehyde:ferredoxin oxidoreductase
   Acetaldehyde + H2O + Ferredoxin (oxidized form 4:2) -> Acetate + 3 H+ + Ferredoxin (reduced form 4:2)  (cytosol)
   Genes: WP_066703312.1

3. Arsenate reductase (thioredoxin), EC 1.20.4.4
   Arsenate + Reduced thioredoxin -> Arsenite + H2O + Oxidized thioredoxin  (cytosol)
   Genes: WP_066705933.1

4. CYSS2, EC 2.5.1.47
   O-Acetyl-L-serine + Thiosulfate -> Acetate + S-Sulfo-L-cysteine  (cytosol)
   Genes: WP_066704716.1

5. SCYSSL
   2 Reduced glutathione + S-Sulfo-L-cysteine <-> L-Cysteine + Oxidized glutathione + H+ + Sulfite  (cytosol)

6. Biomass reaction
   0.000215957 10-Formyltetrahydrofolate + 0.497466 L-Alanine + 0.000215957 S-Adenosyl-L-methionine + 0.286451 L-Arginine + 0.233442 L-Asparagine + 0.233442 L-Aspartate + 52.4155 ATP + 0.00504062 Calcium + 0.00504062 Chloride + 0.000557809 CoA + 9.68419e-05 Co2+ + 0.129292 CTP + 0.000686609 Cu2+ + 0.0886878 L-Cysteine + 0.0253397 DATP + 0.0261638 DCTP + 0.0261638 DGTP + 0.0253397 DTTP + 0.000215957 FAD + 0.00650293 Fe2+ + 0.00756142 Fe3+ + 0.254849 L-Glutamine + 0.254849 L-Glutamate + 0.59329 Glycine + 0.208303 GTP + 47.0666 H2O + 0.0917461 L-Histidine + 0.281354 L-Isoleucine + 0.189029 Potassium + 0.436303 L-Leucine + 0.332324 L-Lysine + 0.148832 L-Methionine + 0.00840103 Magnesium + 0.000215957 5,10-Methylenetetrahydrofolate + 0.000669178 Mn2+ + 9.68419e-05 Menaquinol 8 + 0.00177318 NAD+ + 0.000432883 NADP+ + 0.179414 L-Phenylalanine + 0.214074 L-Proline + 0.000215957 Pyridoxal 5'-phosphate + 0.000215957 Riboflavin + 0.208977 L-Serine + 0.004201 Sulfate + 0.000215957 5,6,7,8-Tetrahydrofolate + 0.000215957 Thiamine diphosphate + 0.245675 L-Threonine + 0.0550478 L-Tryptophan + 0.133541 L-Tyrosine + 0.0968419 Undecaprenyl-diphospho-N-acetylmuramoyl-(N-acetylglucosamine)-L-ala-D-glu-meso-2,6-diaminopimeloyl-D-ala-D-ala + 0.139553 UTP + 0.409798 L-Valine + 0.000330231 Zinc -> 52.2462 ADP + 52.2462 H+ + 52.242 Phosphate + 0.749462 Diphosphate  (cytosol)

7. 3 hydroxyacyl CoA dehydratase  3 hydroxydodecanoyl CoA
   (S)-3-Hydroxydodecanoyl-CoA <-> H2O + Trans Dodec 2 enoyl CoA  (cytosol)
   Genes: WP_066705281.1 or WP_066710454.1

8. NAD(P)H-flavin oxidoreductase, EC 1.5.1.39
   Reduced FMN + NADP+ -> FMN + H+ + NADPH  (cytosol)

9. Glutaredoxin reductase, EC 1.8.4.2
   Glutaredoxin (oxidized) + 2 Reduced glutathione -> Glutaredoxin (reduced) + Oxidized glutathione  (cytosol)
   Genes: WP_066702234.1 or WP_066702329.1

10. 3 hydroxyacyl CoA dehydrogenase  acetoacetyl CoA
   Acetoacetyl-CoA + H+ + NADH <-> NAD+ + S 3 Hydroxybutyryl CoA  (cytosol)
   Genes: WP_066708628.1

11. 3 hydroxyacyl CoA dehydratase  3 hydroxybutanoyl CoA
   S 3 Hydroxybutyryl CoA <-> Crotonoyl-CoA + H2O  (cytosol)
   Genes: WP_066705281.1 or WP_066710454.1

12. 3-ketoacyl-CoA thiolase, EC 2.3.1.9
   3-Oxohexanoyl-CoA + CoA -> Acetyl-CoA + Butanoyl-CoA  (cytosol)
   Genes: WP_066706924.1

13. Hydroxymethylglutaryl CoA synthase (ir), EC 2.3.3.10
   Acetoacetyl-CoA + Acetyl-CoA + H2O -> CoA + H+ + Hydroxymethylglutaryl CoA  (cytosol)

14. Phosphoglycerate mutase, EC 5.4.2.12
   3-Phospho-D-glycerate <-> D-Glycerate 2-phosphate  (cytosol)
   Genes: WP_066704018.1